1,4-dihydroxy-2-naphthoate biosynthesis in Tessaracoccus flavescens

Class: Quinol/quinone metabolism. Proteins placed by automatic annotation (unreviewed entries).

Sub-pathway: 1,4-dihydroxy-2-naphthoate from chorismate
Step 2 of 7: 2-succinyl-5-enolpyruvyl-6-hydroxy-3-cyclohexene-1-carboxylic-acid synthase (EC 2.2.1.9). Genes: menD (BW733_03690, A0A1Q2CVG1)
  isochorismate + 2-oxoglutarate + H(+) = 5-enolpyruvoyl-6-hydroxy-2-succinyl-cyclohex-3-ene-1-carboxylate + CO2 [RHEA:25593]
Step 4 of 7: o-succinylbenzoate synthase (EC 4.2.1.113). Genes: menC (BW733_03695, A0A1Q2CVF3)
  (1R,6R)-6-hydroxy-2-succinyl-cyclohexa-2,4-diene-1-carboxylate = 2-succinylbenzoate + H2O [RHEA:10196]
Step 6 of 7: 1,4-dihydroxy-2-naphthoyl-CoA synthase (EC 4.1.3.36). Genes: menB (BW733_05925, A0A1Q2CWH3)
  2-succinylbenzoyl-CoA + H(+) = 1,4-dihydroxy-2-naphthoyl-CoA + H2O [RHEA:26562]
